Protein modification > phosphorylation > TKL protein kinase superfamily > LRR-VIII protein kinase families > protein kinase (LRR-VIII-1)
Glycine max, MapMan bin assignment (PLAZA 5.0)

Identifier: 18.4.1.8.1
Parent bin: Protein modification > phosphorylation > TKL protein kinase superfamily > LRR-VIII protein kinase families

Genes assigned to this bin (17):
Glyma.07G270700 LOC100777308 LOC100780344 LOC100782142 LOC100782366 LOC100785752 LOC100786172 LOC100786467 LOC100792249 LOC100796868 LOC100798809 LOC100799888 LOC100801035 LOC100809775 LOC100810323 LOC100811702 LOC100815005
